Biosynthesis of unsaturated fatty acids - Micromonospora profundi
KEGG pathway mprn01040
Organism: Micromonospora profundi (Prokaryotes > Bacteria > Actinomycetota > Micromonospora)
Projected from a reference pathway through KEGG orthologs, so not all of it need apply to this organism.
Only part of this genome's gene assignments is listed here.
Class: Metabolism > Lipid metabolism

Reactions
  (6Z,9Z,12Z,15Z,18Z,21Z)-Tetracosahexaenoyl-CoA => (2E,6Z,9Z,12Z,15Z,18Z,21Z)-Tetracosaheptaenoyl-CoA. (6Z,9Z,12Z,15Z,18Z,21Z)-Tetracosahexaenoyl-CoA + Oxygen <=> (2E,6Z,9Z,12Z,15Z,18Z,21Z)-Tetracosaheptaenoyl-CoA + Hydrogen peroxide (R07934, EC 1.3.3.6). Catalysed by acyl-CoA oxidase: Q3V37_19050.
  (6Z,9Z,12Z,15Z,18Z)-Tetracosapentaenoyl-CoA => (2E,6Z,9Z,12Z,15Z,18Z)-Tetracosahexaenoyl-CoA. (6Z,9Z,12Z,15Z,18Z)-Tetracosapentaenoyl-CoA + Oxygen <=> (2E,6Z,9Z,12Z,15Z,18Z)-Tetracosahexaenoyl-CoA + Hydrogen peroxide (R07950, EC 1.3.3.6). Catalysed by acyl-CoA oxidase: Q3V37_19050.
  Octadecanoyl-[acyl-carrier protein] => Oleoyl-[acyl-carrier protein]. Octadecanoyl-[acyl-carrier protein] + 2 Reduced ferredoxin + Oxygen + 2 H+ <=> Oleoyl-[acyl-carrier protein] + 2 Oxidized ferredoxin + 2 H2O (R03370, EC 1.14.19.2). Catalysed by acyl-[acyl-carrier protein] desaturase: Q3V37_26855.
  Stearoyl-CoA => Oleoyl-CoA. Stearoyl-CoA + 2 Ferrocytochrome b5 + Oxygen + 2 H+ <=> Oleoyl-CoA + 2 Ferricytochrome b5 + 2 H2O (R02222, EC 1.14.19.1). Catalysed by stearoyl-CoA desaturase (Delta-9 desaturase): Q3V37_03225.
  Palmitoyl-CoA => Palmitoleoyl-CoA. Palmitoyl-CoA + 2 Ferrocytochrome b5 + Oxygen + 2 H+ <=> Palmitoleoyl-CoA + 2 Ferricytochrome b5 + 2 H2O (R12173, EC 1.14.19.1). Catalysed by stearoyl-CoA desaturase (Delta-9 desaturase): Q3V37_03225.
